MapMan bin: RNA biosynthesis > transcriptional regulation > transcription factor (LIM)
Species: Marchantia polymorpha
Database: MapMan bin assignment (MapMan store resource 538)
Identifier: 15.5.38
Parent bin: RNA biosynthesis > transcriptional regulation

Genes assigned to this bin (1):
- mapoly0080s0053
